293424.21 (emmamglass/bacterialvaginosis_interactions): Fatty acid elongation
Organism: uncultured Gardnerella sp.
16 reactions and 4 genes.
The model file names no subsystems; reactions are grouped by the subsystem or pathway that their identifiers have in BiGG, VMH, KEGG or MetaCyc, so a group may be only a fragment of its pathway.
Gene identifiers with a prefix, such as chry:CEY12_04280, appear to be sequence matches in KEGG and can belong to other species.

reaction | equation | compartment | EC | gene rule | PMID
Palmitoyl-Coa Deacylase | Palmitoyl-CoA + H2O → Palmitate + CoA + H+ | cytosol | 3.1.2.2, 3.1.2.22 | chry:CEY12_04280 | -
3-Hydroxyacyl-Coa Dehydrogenase (C16:0) | 3-Oxopalmitoyl-CoA + NADH + H+ ⇌ (S)-3-Hydroxyhexadecanoyl-CoA + NAD | cytosol | 1.1.1.211, 1.1.1.35 | lpd:AYR62_03065 | -
Enoyl-Coa Hydratase (C16:0) | (S)-3-Hydroxyhexadecanoyl-CoA ⇌ (2E)-Hexadecenoyl-CoA + H2O | cytosol | 4.2.1.17, 4.2.1.74 | dex:HWD60_13890 | -
3-Hydroxyacyl-Coa Dehydrogenase (C8:0) | 3-Oxooctanoyl-CoA + NADH + H+ ⇌ (S)-Hydroxyoctanoyl-CoA + NAD | cytosol | 1.1.1.211, 1.1.1.35 | lpd:AYR62_03065 | -
Enoyl-Coa Hydratase (C8:0) | (S)-Hydroxyoctanoyl-CoA ⇌ (2E)-Octenoyl-CoA + H2O | cytosol | 4.2.1.17, 4.2.1.74 | dex:HWD60_13890 | -
(3S)-3-Hydroxyacyl-CoA:NAD+ oxidoreductase | (S)-3-Hydroxyacyl-CoA + NAD ⇌ 3-Oxoacyl-CoA + NADH + H+ | cytosol | 1.1.1.-, 1.1.1.211, 1.1.1.35 | lpd:AYR62_03065 | -
3-Hydroxyacyl-Coa Dehydrogenase (C10:0) | 3-Oxodecanoyl-CoA + NADH + H+ ⇌ (S)-Hydroxydecanoyl-CoA + NAD | cytosol | 1.1.1.211, 1.1.1.35 | lpd:AYR62_03065 | -
Enoyl-Coa Hydratase (C10:0) | (S)-Hydroxydecanoyl-CoA ⇌ (2E)-Decenoyl-CoA + H2O | cytosol | 4.2.1.17, 4.2.1.74 | dex:HWD60_13890 | -
3-Hydroxyacyl-Coa Dehydrogenase (C12:0) | 3-Oxododecanoyl-CoA + NADH + H+ ⇌ (S)-3-Hydroxydodecanoyl-CoA + NAD | cytosol | 1.1.1.211, 1.1.1.35 | lpd:AYR62_03065 | -
Enoyl-Coa Hydratase (C12:0) | (S)-3-Hydroxydodecanoyl-CoA ⇌ (2E)-Dodecenoyl-CoA + H2O | cytosol | 4.2.1.17, 4.2.1.74 | dex:HWD60_13890 | -
3-Hydroxyacyl-Coa Dehydrogenase (C14:0) | 3-Oxotetradecanoyl-CoA + NADH + H+ ⇌ (S)-3-Hydroxytetradecanoyl-CoA + NAD | cytosol | 1.1.1.211, 1.1.1.35 | lpd:AYR62_03065 | -
Enoyl-Coa Hydratase (C14:0) | (S)-3-Hydroxytetradecanoyl-CoA ⇌ (2E)-Tetradecenoyl-CoA + H2O | cytosol | 4.2.1.17, 4.2.1.74 | dex:HWD60_13890 | -
Acetyl-Coa C-Acyltransferase, Putative / 3-Ketoacyl-Coa Thiolase, Putative | Acetyl-CoA + Butyryl-CoA ⇌ CoA + 3-Oxohexanoyl-CoA | cytosol | 2.3.1.16, 2.3.1.9 | lor:AYI71_05155 | -
3-Hydroxyacyl-Coa Dehydrogenase (C6:0) | 3-Oxohexanoyl-CoA + NADH + H+ ⇌ (S)-Hydroxyhexanoyl-CoA + NAD | cytosol | 1.1.1.211, 1.1.1.35 | lpd:AYR62_03065 | -
Enoyl-Coa Hydratase (C6:0) | (S)-Hydroxyhexanoyl-CoA ⇌ (2E)-Hexenoyl-CoA + H2O | cytosol | 4.2.1.-, 4.2.1.17, 4.2.1.74 | dex:HWD60_13890 | -
(3S)-3-Hydroxyacyl-CoA hydro-lyase | (S)-3-Hydroxyacyl-CoA ⇌ trans-2-Enoyl-CoA + H2O | cytosol | 4.2.1.-, 4.2.1.134, 4.2.1.17 | dex:HWD60_13890 | -

Genes: chry:CEY12_04280, lpd:AYR62_03065, lor:AYI71_05155, dex:HWD60_13890